Alpha-ribazole biosynthesis in Photorhabdus luminescens

Class: Nucleoside biosynthesis. Proteins placed by automatic annotation (unreviewed entries).

Sub-pathway: alpha-ribazole from 5,6-dimethylbenzimidazole
Step 1 of 2: nicotinate-nucleotide--dimethylbenzimidazole phosphoribosyltransferase (EC 2.4.2.21). Genes: cobT (SAMN02982990_02402, A0A1G5QTX1)
  5,6-dimethylbenzimidazole + nicotinate beta-D-ribonucleotide = alpha-ribazole 5'-phosphate + nicotinate + H(+) [RHEA:11196]
